DNA replication in Pedococcus badiiscoriae

Class: Genetic information processing. Proteins placed by automatic annotation (unreviewed entries).

Member: ribonucleoside-diphosphate reductase (EC 1.17.4.1). Genes: BJ986_003105 (A0A852WI16), BJ986_003106 (A0A852WIN6)
  a 2'-deoxyribonucleoside 5'-diphosphate + [thioredoxin]-disulfide + H2O = a ribonucleoside 5'-diphosphate + [thioredoxin]-dithiol [RHEA:23252]
